A KEGG organism pathway
Organism: Thermofilum pendens (Prokaryotes > Archaea > Thermoproteota > Thermofilum)
Derived from the reference map by orthology, which does not show that the pathway is active here.

[Genes]
Tpen_0290: DNA-directed RNA polymerase, subunit K [K03014]
Tpen_1812: DEAD_2 domain protein [K10844; EC 5.6.2.3]
Tpen_0478: DEAD_2 domain protein [K10844; EC 5.6.2.3]
Tpen_0877: ERCC4 domain protein [K10848; EC 3.1.-.-]
Tpen_0624: monomeric archaeal DNA polymerase sliding clamp [K04802]
Tpen_0750: DNA ligase I, ATP-dependent Dnl1 [K10747; EC 6.5.1.1, 6.5.1.6, 6.5.1.7]

The pathway described above: Nucleotide excision repair - Thermofilum pendens
KEGG pathway tpe03420
Class: Genetic Information Processing > Replication and repair
